Organism: Actinidia chinensis
Source: MapMan bin assignment (PLAZA 5.0)

Genes assigned to this bin (2):
- Actinidia22341
- Actinidia26381

MapMan bin: Vesicle trafficking > post-Golgi trafficking > clathrin coated vesicle (CCV) machinery > TPLATE cargo co-adaptor complex > component CAP1/ECA4
Identifier: 22.3.1.7.6
Parent bin: Vesicle trafficking > post-Golgi trafficking > clathrin coated vesicle (CCV) machinery > TPLATE cargo co-adaptor complex
